Pathway: Aminobenzoate degradation - Kosakonia radicincitans
KEGG pathway krd00627
Organism: Kosakonia radicincitans (Prokaryotes > Bacteria > Enterobacteria > Kosakonia)
Derived from the reference map by orthology, which does not show that the pathway is active here.
Class: Metabolism > Xenobiotics biodegradation and metabolism

## Reactions
Benzoyl phosphate => Benzoate. Benzoyl phosphate + H2O <=> Benzoate + Orthophosphate (R01421, EC 3.6.1.7). Catalysed by acylphosphatase: A3780_08035.
Phenol => 4-Hydroxybenzoate. 4-Hydroxybenzoate <=> Phenol + CO2 (R01238, EC 4.1.1.61). Catalysed by vanillate/4-hydroxybenzoate decarboxylase subunit C: A3780_19245; flavin prenyltransferase: A3780_16045, A3780_19250, A3780_19865; vanillate/4-hydroxybenzoate decarboxylase subunit D: A3780_19240.
Benzonitrile => Benzamide. Benzonitrile + H2O <=> Benzamide (R05596, EC 4.2.1.84). Catalysed by nitrile hydratase subunit alpha: A3780_03620; nitrile hydratase subunit beta: A3780_03625.
Benzamide => Benzoate. Benzamide + H2O <=> Benzoate + Ammonia (R05590, EC 3.5.1.4). Catalysed by amidase: A3780_03615, A3780_10750, A3780_16595.
Gallate => 1,2,3-Trihydroxybenzene. Gallate <=> 1,2,3-Trihydroxybenzene + CO2 (R03247, EC 4.1.1.59). Catalysed by gallate decarboxylase subunit C: A3780_19860.
3-Hydroxy-5-oxohexanoate => 3-Hydroxy-5-oxohexanoyl-CoA. 3-Hydroxy-5-oxohexanoate + Acetyl-CoA <=> 3-Hydroxy-5-oxohexanoyl-CoA + Acetate (R07832, EC 2.8.3.8). Catalysed by acetate CoA-transferase: A3780_14355.
